Glycine and Serine Metabolism in Chryseobacterium piscicola DSM 21068
Subsystem of EMBL GEMs Chryseobacterium piscicola DSM 21068, a genome-scale metabolic model of Chryseobacterium piscicola DSM 21068. It holds 8 reactions and 8 genes.
The model file names no subsystems; reactions are grouped by the subsystem or pathway that their identifiers have in BiGG, VMH, KEGG or MetaCyc, so a group may be only a fragment of its pathway.

1. D-serine dehydrogenase
   NADP+ + D-Serine <=> 2-Aminomalonate semialdehyde + H+ + NADPH  (cytosol)
   Genes: WP_076450066.1

2. L-serine dehydrogenase, EC 1.1.1.276
   NADP+ + L-Serine <=> 2-Aminomalonate semialdehyde + H+ + NADPH  (cytosol)
   Genes: WP_076450066.1

3. Phosphoglycerate dehydrogenase, EC 1.1.1.95
   3-Phospho-D-glycerate + NAD+ => 3-Phosphohydroxypyruvate + H+ + NADH  (cytosol)
   Genes: WP_076450569.1 or WP_076452676.1

4. Phosphoserine transaminase, EC 2.6.1.52
   3-Phosphohydroxypyruvate + L-Glutamate => 2-Oxoglutarate + O-Phospho-L-serine  (cytosol)
   Genes: WP_076451023.1

5. Phosphoserine phosphatase (L-serine), EC 3.1.3.3
   H2O + O-Phospho-L-serine => Phosphate + L-Serine  (cytosol)
   Genes: WP_076452532.1

6. Glycine hydroxymethyltransferase, reversible, EC 2.1.2.1
   L-Serine + 5,6,7,8-Tetrahydrofolate <=> Glycine + H2O + 5,10-Methylenetetrahydrofolate  (cytosol)
   Genes: WP_076451664.1

7. Glycine C-acetyltransferase, EC 2.3.1.37
   Acetyl-CoA + Glycine <=> L-2-Amino-3-oxobutanoate + CoA  (cytosol)
   Genes: WP_076450366.1

8. L-serine deaminase, EC 4.3.1.19
   L-Serine => Ammonium + Pyruvate  (cytosol)
   Genes: WP_076452313.1